# Apoptosis - multiple species - Daktulosphaira vitifoliae (grape phylloxera)
KEGG pathway dvt04215
Organism: Daktulosphaira vitifoliae (grape phylloxera) (Eukaryotes > Animals > Insects > other Insecta)
Derived from the reference map by orthology, which does not show that the pathway is active here.
Class: Cellular Processes > Cell growth and death

[Interactions and regulation (reference wiring, genes placed by orthology)]
- Septin4 inhibits 126896766 [BIRC2_3]/126896767 [XIAP]/126900612 [BIRC5].
- 126896766 [BIRC2_3]/126896767 [XIAP]/126900612 [BIRC5] inhibits 126902972 [CASP7]/126909774 [CASP7]/126909793 [CASP7].
- 126907133 [CYC] activates 126905112 [APAF1].
- bsk indirectly activates 126905112 [APAF1].
- 126897440 [BUFFY] indirectly inhibits 126905112 [APAF1].

[Genes]
- 126902972: caspase-1-like isoform X1 [K04397; EC 3.4.22.60]
- 126909774: caspase-1-like isoform X1 [K04397; EC 3.4.22.60]
- 126909793: caspase-1-like [K04397; EC 3.4.22.60]
- 126907133: cytochrome c-like [K08738]
- 126905112: apoptotic protease-activating factor 1-like isoform X1 [K02084]
- Septin4 (126902838): septin-2 [K16943]
- 126896766: putative inhibitor of apoptosis isoform X1 [K16060]
- 126896767: death-associated inhibitor of apoptosis 1-like isoform X1 [K04725; EC 2.3.2.27]
- 126900612: baculoviral IAP repeat-containing protein 5.2-A-like [K08731]
- bsk (126900827): stress-activated protein kinase JNK isoform X1 [K04440; EC 2.7.11.24]
- 126897440: uncharacterized protein LOC126897440 isoform X1 [K20017]
- Atg6 (126908467): beclin-1-like protein [K08334]
